Protoporphyrin-IX biosynthesis in Pelagibacterium lacus

Class: Porphyrin-containing compound metabolism. Proteins placed by automatic annotation (unreviewed entries).

Sub-pathway: 5-aminolevulinate from glycine
Step 1 of 1: 5-aminolevulinate synthase (EC 2.3.1.37). Genes: hemA (DVH29_09225, A0A369W6P3)
  succinyl-CoA + glycine + H(+) = 5-aminolevulinate + CO2 + CoA [RHEA:12921]

Sub-pathway: coproporphyrinogen-III from 5-aminolevulinate
Step 1 of 4: porphobilinogen synthase (EC 4.2.1.24). Genes: DVH29_08500 (A0A369W2T7)
  2 5-aminolevulinate = porphobilinogen + 2 H2O + H(+) [RHEA:24064]
Step 2 of 4: hydroxymethylbilane synthase (EC 2.5.1.61). Genes: hemC (DVH29_05875, A0A369W5R3)
  4 porphobilinogen + H2O = hydroxymethylbilane + 4 NH4(+) [RHEA:13185]
Step 4 of 4: uroporphyrinogen decarboxylase (EC 4.1.1.37). Genes: hemE (DVH29_10970, A0A369W1V7)
  uroporphyrinogen III + 4 H(+) = coproporphyrinogen III + 4 CO2 [RHEA:19865]

Sub-pathway: protoporphyrinogen-IX from coproporphyrinogen-III (O2 route)
Step 1 of 1: coproporphyrinogen oxidase (EC 1.3.3.3). Genes: hemF (DVH29_09850, A0A369W2M2)
  coproporphyrinogen III + O2 + 2 H(+) = protoporphyrinogen IX + 2 CO2 + 2 H2O [RHEA:18257]

Sub-pathway: protoporphyrin-IX from protoporphyrinogen-IX
Step 1 of 1. Genes: hemJ (DVH29_10965, A0A369W3F7), DVH29_04020 (A0A369W782)
  protoporphyrinogen IX + 3 A = protoporphyrin IX + 3 AH2 [RHEA:62000]
